Exchange/demand reaction in Leuconostoc pseudomesenteroides ERR2221296
Subsystem of AGORA2 Leuconostoc pseudomesenteroides ERR2221296, a genome-scale metabolic model of Leuconostoc pseudomesenteroides ERR2221296, version 2.01. It holds 131 reactions and 113 genes.
Reactions are grouped by the subsystem they have in other AGORA2 strains.

- ATP + H2O → ADP + H+ + phosphate in the cytoplasm. Demand for ATP, Cytosolic, no gene assigned. MetaNetX MNXR892.
- → DNA replication in the cytoplasm. DNA replication, encoded by ERR2221296.contigs.RAST.CDS.915 and ERR2221296.contigs.RAST.CDS.1120 and ERR2221296.contigs.RAST.CDS.2046 and ERR2221296.contigs.RAST.CDS.1261 and ERR2221296.contigs.RAST.CDS.1600 and ERR2221296.contigs.RAST.CDS.916 and ERR2221296.contigs.RAST.CDS.2044 and ERR2221296.contigs.RAST.CDS.1343 and ERR2221296.contigs.RAST.CDS.2006 and ERR2221296.contigs.RAST.CDS.1257 and ERR2221296.contigs.RAST.CDS.2309 and ERR2221296.contigs.RAST.CDS.1335 and ERR2221296.contigs.RAST.CDS.695 and (ERR2221296.contigs.RAST.CDS.2335 or ERR2221296.contigs.RAST.CDS.223) and ERR2221296.contigs.RAST.CDS.1256 and (ERR2221296.contigs.RAST.CDS.1819 or ERR2221296.contigs.RAST.CDS.1519) and (ERR2221296.contigs.RAST.CDS.474 or ERR2221296.contigs.RAST.CDS.1142) and ERR2221296.contigs.RAST.CDS.1605 and ERR2221296.contigs.RAST.CDS.1260 and unknown gene and ERR2221296.contigs.RAST.CDS.1336 and ERR2221296.contigs.RAST.CDS.1164 and unknown gene.
- → Protein biosynthesis in the cytoplasm. Protein biosynthesis, encoded by ERR2221296.contigs.RAST.CDS.363 and ERR2221296.contigs.RAST.CDS.1899 and ERR2221296.contigs.RAST.CDS.794 and ERR2221296.contigs.RAST.CDS.2083 and ERR2221296.contigs.RAST.CDS.395 and ERR2221296.contigs.RAST.CDS.384 and ERR2221296.contigs.RAST.CDS.1469 and ERR2221296.contigs.RAST.CDS.361 and ERR2221296.contigs.RAST.CDS.376 and ERR2221296.contigs.RAST.CDS.371 and ERR2221296.contigs.RAST.CDS.1595 and ERR2221296.contigs.RAST.CDS.1125 and ERR2221296.contigs.RAST.CDS.1240 and ERR2221296.contigs.RAST.CDS.1330 and ERR2221296.contigs.RAST.CDS.413 and ERR2221296.contigs.RAST.CDS.365 and ERR2221296.contigs.RAST.CDS.357 and ERR2221296.contigs.RAST.CDS.1239 and ERR2221296.contigs.RAST.CDS.358 and ERR2221296.contigs.RAST.CDS.1126 and ERR2221296.contigs.RAST.CDS.260 and ERR2221296.contigs.RAST.CDS.1470 and ERR2221296.contigs.RAST.CDS.1594 and ERR2221296.contigs.RAST.CDS.897 and ERR2221296.contigs.RAST.CDS.366 and ERR2221296.contigs.RAST.CDS.2271 and ERR2221296.contigs.RAST.CDS.2249 and ERR2221296.contigs.RAST.CDS.1199 and ERR2221296.contigs.RAST.CDS.373 and ERR2221296.contigs.RAST.CDS.417 and ERR2221296.contigs.RAST.CDS.1384 and ERR2221296.contigs.RAST.CDS.1124 and ERR2221296.contigs.RAST.CDS.369 and ERR2221296.contigs.RAST.CDS.364 and ERR2221296.contigs.RAST.CDS.359 and ERR2221296.contigs.RAST.CDS.360 and ERR2221296.contigs.RAST.CDS.1323 and ERR2221296.contigs.RAST.CDS.1128 and ERR2221296.contigs.RAST.CDS.1520 and ERR2221296.contigs.RAST.CDS.952 and ERR2221296.contigs.RAST.CDS.370 and ERR2221296.contigs.RAST.CDS.1192 and ERR2221296.contigs.RAST.CDS.1901 and ERR2221296.contigs.RAST.CDS.2265 and ERR2221296.contigs.RAST.CDS.1127 and ERR2221296.contigs.RAST.CDS.372 and ERR2221296.contigs.RAST.CDS.2270 and ERR2221296.contigs.RAST.CDS.953 and unknown gene and ERR2221296.contigs.RAST.CDS.368 and ERR2221296.contigs.RAST.CDS.2114 and ERR2221296.contigs.RAST.CDS.374 and ERR2221296.contigs.RAST.CDS.1518 and ERR2221296.contigs.RAST.CDS.1625 and ERR2221296.contigs.RAST.CDS.2033 and ERR2221296.contigs.RAST.CDS.367 and ERR2221296.contigs.RAST.CDS.1898 and ERR2221296.contigs.RAST.CDS.1165 and ERR2221296.contigs.RAST.CDS.349 and ERR2221296.contigs.RAST.CDS.2150 and ERR2221296.contigs.RAST.CDS.394 and ERR2221296.contigs.RAST.CDS.382 and ERR2221296.contigs.RAST.CDS.919 and ERR2221296.contigs.RAST.CDS.1596 and ERR2221296.contigs.RAST.CDS.350 and ERR2221296.contigs.RAST.CDS.1173 and ERR2221296.contigs.RAST.CDS.380 and ERR2221296.contigs.RAST.CDS.1658 and ERR2221296.contigs.RAST.CDS.918 and ERR2221296.contigs.RAST.CDS.1236 and ERR2221296.contigs.RAST.CDS.1365 and ERR2221296.contigs.RAST.CDS.344 and ERR2221296.contigs.RAST.CDS.1324 and ERR2221296.contigs.RAST.CDS.362 and ERR2221296.contigs.RAST.CDS.381 and ERR2221296.contigs.RAST.CDS.375 and ERR2221296.contigs.RAST.CDS.1522.
- → RNA transcription in the cytoplasm. RNA transcription, encoded by ERR2221296.contigs.RAST.CDS.1535 and ERR2221296.contigs.RAST.CDS.1536 and ERR2221296.contigs.RAST.CDS.921 and (ERR2221296.contigs.RAST.CDS.818 or ERR2221296.contigs.RAST.CDS.201 or ERR2221296.contigs.RAST.CDS.643) and unknown gene and ERR2221296.contigs.RAST.CDS.383 and ERR2221296.contigs.RAST.CDS.696 and unknown gene and ERR2221296.contigs.RAST.CDS.1366 and ERR2221296.contigs.RAST.CDS.644 and ERR2221296.contigs.RAST.CDS.1141 and ERR2221296.contigs.RAST.CDS.1207 and ERR2221296.contigs.RAST.CDS.2318.
Boundary reactions, cytoplasm, leaves the system: 5-deoxyribose; Hydroquinone; teichuronic acid (GlcA + GalNac, 45 repeating unit).
Boundary reactions, cytoplasm, both ways: 4,5-dihydroxy-2,3-pentanedione; Produced biomass; Peptidoglycan polymer (n-1 subunits).
Boundary reactions, extracellular, both ways: meso-2,6-Diaminoheptanedioate; Acetate; Acetaldehyde; N-acetyl-D-glucosamine; D-alanine; L-alanyl-L-aspartate; L-alanyl-L-glutamine; L-alanyl-L-glutamate; L-alanylglycine; L-alanyl-L-histidine; L-alanyl-L-leucine; L-alanyl-L-threonine; Allantoin; D-Arabinose; L-arabinose; Arbutin; L-arginine; Arsenobetaine; L-asparagine; Biotin; benzoate; Benzamide; calcium(2+); Cadmium; cellobiose; L-cysteinylglycine; Chloride; Carbon dioxide; Co2+; cytosine; crotonobetaine; Cu2+; Dextrin; Ethanol; Fe2+; Fe3+; Folate; D-Fructose; D-Galactose; galactitol; D-Glucosamine; gamma-butyrobetaine; glycolaldehyde; D-glucose; D-gluconate; L-glutamine; Glycine; Glycyl-L-asparagine; Glycyl-L-aspartate; glycine betaine; Glycerol; Glycerol 3-phosphate; Gly-Cys; Glycyl-L-glutamine; Glycyl-L-glutamate; Glycylleucine; Glycyl-L-methionine; Glycylphenylalanine; Glycylproline; Glycyl-L-tyrosine; proton; Water; Hg2+; Hypoxanthine; L-isoleucine; myo-inositol; potassium; D-lactate; Lactose; L-leucine; L-lysine; Maltose; Maltohexaose; maltotriose; D-Mannose; mannotriose (beta-1,4); Melibiose; D-Methionine; L-methionine; L-methionyl-L-alanine; L-methionine-R-sulfoxide; L-Methionine Sulfoxide; magnesium; Mn2+; D-Mannitol; Sodium; Ammonium; nickel; NMN; O2; Ornithine; Lead; L-phenylalanine; Protoheme; hydrogenphosphate; (R)-Pantothenate; L-proline; Putrescine; Raffinose; D-ribose; Riboflavin; Salicin; D-glucitol; D-serine; L-serine; Siroheme; sulfate; Spermidine; Stachyose; Succinate; Sucrose; Thiamin; Trehalose; L-tryptophan; D-Turanose; L-tyrosine; uracil; L-valine; Xanthine; aldehydo-D-xylose; Zinc.

Genes: ERR2221296.contigs.RAST.CDS.915, ERR2221296.contigs.RAST.CDS.1120, ERR2221296.contigs.RAST.CDS.2046, ERR2221296.contigs.RAST.CDS.1261, ERR2221296.contigs.RAST.CDS.1600, ERR2221296.contigs.RAST.CDS.916, ERR2221296.contigs.RAST.CDS.2044, ERR2221296.contigs.RAST.CDS.1343, ERR2221296.contigs.RAST.CDS.2006, ERR2221296.contigs.RAST.CDS.1257, ERR2221296.contigs.RAST.CDS.2309, ERR2221296.contigs.RAST.CDS.1335, ERR2221296.contigs.RAST.CDS.695, ERR2221296.contigs.RAST.CDS.2335, ERR2221296.contigs.RAST.CDS.223, ERR2221296.contigs.RAST.CDS.1256, ERR2221296.contigs.RAST.CDS.1819, ERR2221296.contigs.RAST.CDS.1519, ERR2221296.contigs.RAST.CDS.474, ERR2221296.contigs.RAST.CDS.1142, ERR2221296.contigs.RAST.CDS.1605, ERR2221296.contigs.RAST.CDS.1260, ERR2221296.contigs.RAST.CDS.1336, ERR2221296.contigs.RAST.CDS.1164, ERR2221296.contigs.RAST.CDS.363, ERR2221296.contigs.RAST.CDS.1899, ERR2221296.contigs.RAST.CDS.794, ERR2221296.contigs.RAST.CDS.2083, ERR2221296.contigs.RAST.CDS.395, ERR2221296.contigs.RAST.CDS.384, ERR2221296.contigs.RAST.CDS.1469, ERR2221296.contigs.RAST.CDS.361, ERR2221296.contigs.RAST.CDS.376, ERR2221296.contigs.RAST.CDS.371, ERR2221296.contigs.RAST.CDS.1595, ERR2221296.contigs.RAST.CDS.1125, ERR2221296.contigs.RAST.CDS.1240, ERR2221296.contigs.RAST.CDS.1330, ERR2221296.contigs.RAST.CDS.413, ERR2221296.contigs.RAST.CDS.365, ERR2221296.contigs.RAST.CDS.357, ERR2221296.contigs.RAST.CDS.1239, ERR2221296.contigs.RAST.CDS.358, ERR2221296.contigs.RAST.CDS.1126, ERR2221296.contigs.RAST.CDS.260, ERR2221296.contigs.RAST.CDS.1470, ERR2221296.contigs.RAST.CDS.1594, ERR2221296.contigs.RAST.CDS.897, ERR2221296.contigs.RAST.CDS.366, ERR2221296.contigs.RAST.CDS.2271, ERR2221296.contigs.RAST.CDS.2249, ERR2221296.contigs.RAST.CDS.1199, ERR2221296.contigs.RAST.CDS.373, ERR2221296.contigs.RAST.CDS.417, ERR2221296.contigs.RAST.CDS.1384, ERR2221296.contigs.RAST.CDS.1124, ERR2221296.contigs.RAST.CDS.369, ERR2221296.contigs.RAST.CDS.364, ERR2221296.contigs.RAST.CDS.359, ERR2221296.contigs.RAST.CDS.360, ERR2221296.contigs.RAST.CDS.1323, ERR2221296.contigs.RAST.CDS.1128, ERR2221296.contigs.RAST.CDS.1520, ERR2221296.contigs.RAST.CDS.952, ERR2221296.contigs.RAST.CDS.370, ERR2221296.contigs.RAST.CDS.1192, ERR2221296.contigs.RAST.CDS.1901, ERR2221296.contigs.RAST.CDS.2265, ERR2221296.contigs.RAST.CDS.1127, ERR2221296.contigs.RAST.CDS.372, ERR2221296.contigs.RAST.CDS.2270, ERR2221296.contigs.RAST.CDS.953, ERR2221296.contigs.RAST.CDS.368, ERR2221296.contigs.RAST.CDS.2114, ERR2221296.contigs.RAST.CDS.374, ERR2221296.contigs.RAST.CDS.1518, ERR2221296.contigs.RAST.CDS.1625, ERR2221296.contigs.RAST.CDS.2033, ERR2221296.contigs.RAST.CDS.367, ERR2221296.contigs.RAST.CDS.1898, ERR2221296.contigs.RAST.CDS.1165, ERR2221296.contigs.RAST.CDS.349, ERR2221296.contigs.RAST.CDS.2150, ERR2221296.contigs.RAST.CDS.394, ERR2221296.contigs.RAST.CDS.382, ERR2221296.contigs.RAST.CDS.919, ERR2221296.contigs.RAST.CDS.1596, ERR2221296.contigs.RAST.CDS.350, ERR2221296.contigs.RAST.CDS.1173, ERR2221296.contigs.RAST.CDS.380, ERR2221296.contigs.RAST.CDS.1658, ERR2221296.contigs.RAST.CDS.918, ERR2221296.contigs.RAST.CDS.1236, ERR2221296.contigs.RAST.CDS.1365, ERR2221296.contigs.RAST.CDS.344, ERR2221296.contigs.RAST.CDS.1324, ERR2221296.contigs.RAST.CDS.362, ERR2221296.contigs.RAST.CDS.381, ERR2221296.contigs.RAST.CDS.375, ERR2221296.contigs.RAST.CDS.1522, ERR2221296.contigs.RAST.CDS.1535, ERR2221296.contigs.RAST.CDS.1536, ERR2221296.contigs.RAST.CDS.921, ERR2221296.contigs.RAST.CDS.818, ERR2221296.contigs.RAST.CDS.201, ERR2221296.contigs.RAST.CDS.643, ERR2221296.contigs.RAST.CDS.383, ERR2221296.contigs.RAST.CDS.696, ERR2221296.contigs.RAST.CDS.1366, ERR2221296.contigs.RAST.CDS.644, ERR2221296.contigs.RAST.CDS.1141, ERR2221296.contigs.RAST.CDS.1207, ERR2221296.contigs.RAST.CDS.2318